Gallimonas_merdigallinarum_corn_gapFilled_adapted (ParkinsonLab/Chicken_microbiome): TCA cycle VI (Helicobacter)
Organism: Candidatus Gallimonas merdigallinarum
8 reactions and 3 genes.

reaction | equation | compartment | EC | gene rule | PMID
rxn00198_c0: Isocitrate:NADP+ oxidoreductase (decarboxylating) | NADP + Isocitrate => NADPH + CO2 + 2-Oxoglutarate | cytosol | 1.1.1.42 | k141_1017_3104_1974 | -
rxn00256_c0: acetyl-CoA:oxaloacetate C-acetyltransferase (thioester-hydrolysing) | H2O + Acetyl-CoA + Oxaloacetate => H+ + CoA + Citrate | cytosol | 2.3.3.3, 2.3.3.16, 2.3.3.1, 4.1.3.7 | k141_1012_1789_3888 or k141_106_730_2019 | -
rxn01387_c0: Isocitrate:NADP+ oxidoreductase (decarboxylating) | NADP + Isocitrate <=> H+ + NADPH + Oxalosuccinate | cytosol | 1.1.1.42 | k141_1017_3104_1974 | -
rxn00199_c0: oxalosuccinate carboxy-lyase (2-oxoglutarate-forming) | H+ + Oxalosuccinate => CO2 + 2-Oxoglutarate | cytosol | 1.1.1.42 | k141_1017_3104_1974 | -
rxn15278_c0: Isocitrate:NADP+ oxidoreductase | NADP + D-threo-Isocitric acid <=> H+ + NADPH + Oxalosuccinate | cytosol | 1.1.1.42 | k141_1017_3104_1974 | -
rxn15279_c0: Isocitrate:NADP+ oxidoreductase | NADP + D-erythro-Isocitric acid <=> H+ + NADPH + Oxalosuccinate | cytosol | 1.1.1.42 | k141_1017_3104_1974 | -
rxn15022_c0: Isocitrate:NADP+ oxidoreductase (decarboxylating) | NADP + D-threo-Isocitric acid => NADPH + CO2 + 2-Oxoglutarate | cytosol | 1.1.1.42 | k141_1017_3104_1974 | -
rxn15023_c0: Isocitrate:NADP+ oxidoreductase (decarboxylating) | NADP + D-erythro-Isocitric acid => NADPH + CO2 + 2-Oxoglutarate | cytosol | 1.1.1.42 | k141_1017_3104_1974 | -